Cell cycle organisation > DNA replication > initiation > auxiliary factor (CDC45)
Brassica napus, MapMan bin assignment (PLAZA 5.0)

Identifier: 13.2.2.1
Parent bin: Cell cycle organisation > DNA replication > initiation

Genes assigned to this bin (4):
- A03p44030
- A07p07260
- C03p54420
- C07p10970
